Glycerophospholipid metabolism in Filobacillus milosensis

Class: Membrane lipid metabolism. Proteins placed by automatic annotation (unreviewed entries).

Member: glycerol-3-phosphate dehydrogenase [NAD(P)(+)] (EC 1.1.1.94); glycerol-3-phosphate dehydrogenase (NAD(+)) (EC 1.1.1.8). Genes: gpsA (E3U55_03855, A0A4Y8IT39)
  sn-glycerol 3-phosphate + NAD(+) = dihydroxyacetone phosphate + NADH + H(+) [RHEA:11092]
  sn-glycerol 3-phosphate + NADP(+) = dihydroxyacetone phosphate + NADPH + H(+) [RHEA:11096]
Member: heptaprenylglyceryl phosphate synthase (EC 2.5.1.n9). Genes: pcrB (E3U55_13910, A0A4Y8IE71)
  sn-glycerol 1-phosphate + all-trans-heptaprenyl diphosphate = 3-heptaprenyl-sn-glycero-1-phosphate + diphosphate [RHEA:33495]
